One subsystem of EMBL GEMs Streptomyces phaeochromogenes NRRL B 1248, a genome-scale metabolic model of Streptomyces phaeochromogenes NRRL B 1248: 41 reactions and 50 genes.
The model file names no subsystems; reactions are grouped by the subsystem or pathway that their identifiers have in BiGG, VMH, KEGG or MetaCyc, so a group may be only a fragment of its pathway.

1. Acetylornithine deacetylase, EC 3.5.1.16
   N2-Acetyl-L-ornithine + H2O → Acetate + Ornithine  (cytosol)
   Genes: OG437_RS11480

2. Ornithine carbamoyltransferase, EC 2.1.3.3
   Carbamoyl phosphate + Ornithine ⇌ L-Citrulline + H+ + Phosphate  (cytosol)
   Genes: WP_055614890.1 or WP_055615139.1

3. Argininosuccinate synthase, EC 6.3.4.5
   L-Aspartate + ATP + L-Citrulline → AMP + N(omega)-(L-Arginino)succinate + H+ + Diphosphate  (cytosol)
   Genes: WP_055613865.1 or WP_055617898.1

4. Argininosuccinate lyase, EC 4.3.2.1
   N(omega)-(L-Arginino)succinate ⇌ L-Arginine + Fumarate  (cytosol)
   Genes: WP_055613864.1 or WP_055617898.1

5. L Arginine pyruvate transaminase, EC 2.6.1.84
   L-Arginine + Pyruvate ⇌ L-Alanine + 2-Oxoarginine  (cytosol)

6. Oxoarginine decarboxylase, EC 4.1.1.75
   H+ + 2-Oxoarginine → CO2 + 4-Guanidinobutanal  (cytosol)
   Genes: WP_055616273.1

7. 4 Guanidinobutanoate, EC 1.2.1.54
   H2O + Nicotinamide adenine dinucleotide + 4-Guanidinobutanal → 2 H+ + Nicotinamide adenine dinucleotide - reduced + 4 Guanidinobutanoate  (cytosol)
   Genes: WP_055613270.1

8. 4-Guanidinobutanoate amidinohydrolase, EC 3.5.3.7
   H2O + 4 Guanidinobutanoate → 4-Aminobutanoate + Urea  (cytosol)
   Genes: WP_055616274.1

9. 4-aminobutyrate transaminase, EC 2.6.1.19
   4-Aminobutanoate + 2-Oxoglutarate → L-Glutamate + Succinic semialdehyde  (cytosol)
   Genes: WP_055616963.1 or WP_055617192.1

10. N-acetylglutamate synthase, EC 2.3.1.1
   Acetyl-CoA + L-Glutamate → N-Acetyl-L-glutamate + Coenzyme A + H+  (cytosol)
   Genes: WP_055613873.1 or OG437_RS22290

11. Acetylglutamate kinase, EC 2.7.2.8
   N-Acetyl-L-glutamate + ATP → N-Acetyl-L-glutamyl 5-phosphate + ADP  (cytosol)
   Genes: WP_055613872.1

12. N-acetyl-g-glutamyl-phosphate reductase, EC 1.2.1.38
   N-Acetyl-L-glutamate 5-semialdehyde + Nicotinamide adenine dinucleotide phosphate + Phosphate ⇌ N-Acetyl-L-glutamyl 5-phosphate + H+ + Nicotinamide adenine dinucleotide phosphate - reduced  (cytosol)
   Genes: WP_055613874.1

13. Acetylornithine transaminase, EC 2.6.1.11
   N2-Acetyl-L-ornithine + 2-Oxoglutarate ⇌ N-Acetyl-L-glutamate 5-semialdehyde + L-Glutamate  (cytosol)
   Genes: WP_055613871.1 or WP_055616153.1

14. N-acetylornithine deacetylase
   N-Acetyl-L-glutamate 5-semialdehyde + H2O → Acetate + L-Glutamate 5-semialdehyde  (cytosol)
   Genes: OG437_RS11480

15. L-glutamate 5-semialdehyde dehydratase (spontaneous)
   L-Glutamate 5-semialdehyde → 1-Pyrroline-5-carboxylate + H+ + H2O  (cytosol)
   Genes: none (spontaneous)

16. 1-pyrroline-5-carboxylate dehydrogenase, EC 1.5.1.12
   1-Pyrroline-5-carboxylate + 2 H2O + Nicotinamide adenine dinucleotide → L-Glutamate + H+ + Nicotinamide adenine dinucleotide - reduced  (cytosol)
   Genes: WP_055612331.1

17. Glutamate 5-kinase, EC 2.7.2.11
   ATP + L-Glutamate → ADP + L-Glutamate 5-phosphate  (cytosol)
   Genes: proB

18. Glutamate-5-semialdehyde dehydrogenase, EC 1.2.1.41
   L-Glutamate 5-phosphate + H+ + Nicotinamide adenine dinucleotide phosphate - reduced → L-Glutamate 5-semialdehyde + Nicotinamide adenine dinucleotide phosphate + Phosphate  (cytosol)
   Genes: WP_055610582.1

19. Glutamate 5 semialdehyde dehydrogenase, EC 1.2.1.41
   L-Glutamate 5-phosphate + H+ + Nicotinamide adenine dinucleotide - reduced → L-Glutamate 5-semialdehyde + Nicotinamide adenine dinucleotide + Phosphate  (cytosol)
   Genes: WP_055610582.1

20. 2-keto-4-methylthiobutyrate transamination, EC 2.6.1.5, 2.6.1.57
   L-Glutamate + 2-keto-4-methylthiobutyrate → 2-Oxoglutarate + L-Methionine  (cytosol)
   Genes: WP_079052728.1

21. Ornithine transaminase, EC 2.6.1.13
   2-Oxoglutarate + Ornithine → L-Glutamate + L-Glutamate 5-semialdehyde  (cytosol)
   Genes: WP_055613169.1 or WP_055616153.1

22. Putrescine Transaminase, EC 2.6.1.82
   2-Oxoglutarate + Putrescine → 4-Aminobutanal + L-Glutamate  (cytosol)
   Genes: WP_055616153.1 or WP_055616963.1

23. Aminobutyraldehyde dehydrogenase, EC 1.2.1.3
   4-Aminobutanal + H2O + Nicotinamide adenine dinucleotide → 4-Aminobutanoate + 2 H+ + Nicotinamide adenine dinucleotide - reduced  (cytosol)
   Genes: WP_055610757.1 or WP_055613526.1 or OG437_RS34440 or WP_079052735.1

24. Pyrroline-5-carboxylate reductase, EC 1.5.1.2
   1-Pyrroline-5-carboxylate + 2 H+ + Nicotinamide adenine dinucleotide phosphate - reduced → Nicotinamide adenine dinucleotide phosphate + L-Proline  (cytosol)
   Genes: proC

25. Proline dehydrogenase, EC 1.5.99.8
   Flavin adenine dinucleotide oxidized + L-Proline → 1-Pyrroline-5-carboxylate + Flavin adenine dinucleotide reduced + H+  (cytosol)
   Genes: WP_055612330.1

26. Pyrroline-5-carboxylate reductase(nadh), EC 1.5.99.8
   1-Pyrroline-5-carboxylate + 2 H+ + Nicotinamide adenine dinucleotide - reduced → Nicotinamide adenine dinucleotide + L-Proline  (cytosol)
   Genes: proC

27. Succinate-semialdehyde dehydrogenase (NAD), EC 1.2.1.24
   H2O + Nicotinamide adenine dinucleotide + Succinic semialdehyde → 2 H+ + Nicotinamide adenine dinucleotide - reduced + Succinate  (cytosol)
   Genes: WP_055611200.1 or WP_055614885.1 or WP_055616977.1 or WP_079053031.1 or (WP_055616334.1 and WP_055617064.1)

28. Succinate-semialdehyde dehydrogenase (NADP), EC 1.2.1.79
   H2O + Nicotinamide adenine dinucleotide phosphate + Succinic semialdehyde → 2 H+ + Nicotinamide adenine dinucleotide phosphate - reduced + Succinate  (cytosol)
   Genes: WP_055611200.1 or WP_055612768.1 or WP_055615547.1 or WP_055616334.1 or WP_055616977.1 or WP_055617064.1 or WP_079053031.1 or (WP_055616334.1 and WP_055617064.1)

29. Ornithine cyclodeaminase, EC 4.3.1.12
   Ornithine → Ammonium + L-Proline  (cytosol)
   Genes: WP_055612586.1 or WP_055615286.1

30. Ornithine Decarboxylase, EC 4.1.1.17
   H+ + Ornithine → CO2 + Putrescine  (cytosol)
   Genes: WP_079052754.1

31. Spermidine synthase, EC 2.5.1.16
   S-Adenosylmethioninamine + Putrescine → 5-Methylthioadenosine + H+ + Spermidine  (cytosol)
   Genes: WP_055617693.1 or OG437_RS23210

32. 5  methylthioadenosine phosphorylase, EC 2.4.2.28
   5-Methylthioadenosine + Phosphate → Adenine + 5-Methylthio-5-deoxy-D-ribose 1-phosphate  (cytosol)
   Genes: WP_055618494.1

33. 5-methylthioribose-1-phosphate isomerase, EC 5.3.1.23
   5-Methylthio-5-deoxy-D-ribose 1-phosphate ⇌ 5-Methylthio-5-deoxy-D-ribulose 1-phosphate  (cytosol)
   Genes: WP_055613336.1 or WP_055616054.1

34. 5-Methylthio-5-deoxy-D-ribulose 1-phosphate dehydratase, EC 4.2.1.109
   5-Methylthio-5-deoxy-D-ribulose 1-phosphate → H2O + 2,3-diketo-5-methylthio-1-phosphopentane  (cytosol)
   Genes: WP_055613337.1

35. 2,3-diketo-5-methylthio-1-phosphopentane degradation reaction
   H2O + O2 + 2,3-diketo-5-methylthio-1-phosphopentane → Formate + 2 H+ + Phosphate + 2-keto-4-methylthiobutyrate  (cytosol)

36. 2 3 diketo 5 methylthio 1 phosphopentane degradation reaction
   3 H2O + 2,3-diketo-5-methylthio-1-phosphopentane → Formate + 6 H+ + Phosphate + 2-keto-4-methylthiobutyrate  (cytosol)

37. Adenosylmethionine decarboxylase, EC 4.1.1.50
   S-Adenosyl-L-methionine + H+ → S-Adenosylmethioninamine + CO2  (cytosol)

38. Agmatinase, EC 3.5.3.11
   Agmatine + H2O → Putrescine + Urea  (cytosol)
   Genes: WP_055617464.1

39. Aminopeptidase (pro-gly)
   H2O + L-Prolinylglycine → Glycine + L-Proline  (cytosol)
   Genes: OG437_RS14950

40. Carbamoyl-phosphate synthase (glutamine-hydrolysing), EC 6.3.5.5
   2 ATP + L-Glutamine + H2O + Bicarbonate → 2 ADP + Carbamoyl phosphate + L-Glutamate + 2 H+ + Phosphate  (cytosol)
   Genes: WP_055613850.1 or WP_055613851.1

41. 5-methylthioribose kinase, EC 2.7.1.100
   5-Methylthio-D-ribose + ATP → ADP + H+ + 5-Methylthio-5-deoxy-D-ribose 1-phosphate  (cytosol)
   Genes: WP_055613336.1 or WP_055613343.1

Genes: WP_055616963.1, WP_055617192.1, WP_055610757.1, WP_055613526.1, OG437_RS34440, WP_079052735.1, WP_055613872.1, WP_055613873.1, OG437_RS22290, OG437_RS11480, WP_055613871.1, WP_055616153.1, WP_055617464.1, WP_055613874.1, OG437_RS14950, WP_055613864.1, WP_055617898.1, WP_055613865.1, WP_055613850.1, WP_055613851.1, WP_055610582.1, WP_055613270.1, proB, WP_055616274.1, WP_055613337.1, WP_055618494.1, WP_055613336.1, WP_055616054.1, WP_055613343.1, WP_055616273.1, WP_055614890.1, WP_055615139.1, WP_055612586.1, WP_055615286.1, WP_079052754.1, WP_055613169.1, WP_055612331.1, proC, WP_055612330.1, WP_055617693.1, OG437_RS23210, WP_055611200.1, WP_055614885.1, WP_055616977.1, WP_079053031.1, WP_055616334.1, WP_055617064.1, WP_055612768.1, WP_055615547.1, WP_079052728.1

Subsystem: Arginine and proline metabolism